# Ribosome - Candidatus Caldatribacterium saccharofermentans GBS
KEGG pathway csah03010
Organism: Candidatus Caldatribacterium saccharofermentans GBS (Prokaryotes > Bacteria > Atribacterota > Atribacterales)
Genes are placed on KEGG's reference pathway by orthology. The organism may not use every step.
Only part of this genome's gene assignments is listed here.
Class: Genetic Information Processing > Translation

[Genes]
rplK (ACPT9Q_08480): large subunit ribosomal protein L11 [K02867]
rplX (ACPT9Q_08740): large subunit ribosomal protein L24 [K02895]
rpmG (ACPT9Q_00145): large subunit ribosomal protein L33 [K02913]
rpmJ (ACPT9Q_08805): large subunit ribosomal protein L36 [K02919]
rpsS (ACPT9Q_08705): small subunit ribosomal protein S19 [K02965]
